A KEGG organism pathway
Organism: Anaerocellum diazotrophicum (Prokaryotes > Bacteria > other Bacillota > Caldicellulosiruptor)
The steps and any description are KEGG's general ones. This genome's genes are matched to them by orthology.
Only part of this genome's gene assignments is listed here.

## Genes
* CaldiYA01_08220: DNA-directed RNA polymerase subunit alpha [K03040; EC 2.7.7.6]
* rpoB (CaldiYA01_16690): DNA-directed RNA polymerase subunit beta [K03043; EC 2.7.7.6]
* rpoC (CaldiYA01_16680): DNA-directed RNA polymerase subunit beta' [K03046; EC 2.7.7.6]
* CaldiYA01_14740: hypothetical protein [K03060; EC 2.7.7.6]

The pathway described above: RNA polymerase - Anaerocellum diazotrophicum
KEGG pathway cdia03020
Class: Genetic Information Processing > Transcription
